Organism: Brassica napus
Source: MapMan bin assignment (PLAZA 5.0)

Genes assigned to this bin (4):
C01p17240, A01p14060, C07p52150, A03p53780

MapMan bin: External stimuli response > carbon dioxide > sensing and signalling > bicarbonate signal transducer (RHC1)
Identifier: 26.2.1.1
Parent bin: External stimuli response > carbon dioxide > sensing and signalling
